LPS lipid A biosynthesis in Pseudoxanthomonas spadix BD-a59

Class: Bacterial outer membrane biogenesis. Proteins placed by automatic annotation (unreviewed entries).

Member: UDP-N-acetylglucosamine diphosphorylase (EC 2.7.7.23); glucosamine-1-phosphate N-acetyltransferase (EC 2.3.1.157). Genes: glmU (DSC_14695, G7UVC2)
  N-acetyl-alpha-D-glucosamine 1-phosphate + UTP + H(+) = UDP-N-acetyl-alpha-D-glucosamine + diphosphate [RHEA:13509]
  alpha-D-glucosamine 1-phosphate + acetyl-CoA = N-acetyl-alpha-D-glucosamine 1-phosphate + CoA + H(+) [RHEA:13725]
Member: UDP-3-O-(3-hydroxymyristoyl)glucosamine N-acyltransferase (EC 2.3.1.191). Genes: lpxD (DSC_10755, G7UPI2)
  a UDP-3-O-[(3R)-3-hydroxyacyl]-alpha-D-glucosamine + a (3R)-hydroxyacyl-[ACP] = a UDP-2-N,3-O-bis[(3R)-3-hydroxyacyl]-alpha-D-glucosamine + holo-[ACP] + H(+) [RHEA:53836]
Member: lipid-A-disaccharide synthase (EC 2.4.1.182). Genes: lpxB (DSC_10770, G7UPI5)
  a lipid X + a UDP-2-N,3-O-bis[(3R)-3-hydroxyacyl]-alpha-D-glucosamine = a lipid A disaccharide + UDP + H(+) [RHEA:67828]
